EMBL GEMs Idiomarina planktonica CGMCC 1 12458: genome-scale metabolic model of Idiomarina planktonica CGMCC 1 12458
Built automatically with CarveMe from the RefSeq genome (Machado et al. 2018, PMID 30192979).

The model has 1430 reactions, 1063 metabolites and 598 genes. Metabolites by compartment: cytosol 745, periplasm 189, extracellular space 129.
The model file names no subsystems; reactions are grouped by the subsystem or pathway that their identifiers have in BiGG, VMH, KEGG or MetaCyc, so a group may be only a fragment of its pathway.

Subsystems (reactions, genes):
- Glycerophospholipid metabolism: 158, 17
- Exchange and demand reactions: 124, 0
- Cofactor and Prosthetic Group Biosynthesis: 122, 106
- Cell Envelope Biosynthesis: 105, 34
- Transport, Inner Membrane: 100, 15
- Nucleotide Salvage Pathway: 91, 52
- Transport, Outer Membrane Porin: 66, 3
- Membrane Lipid Metabolism: 56, 26
- Transport: 42, 29
- Transport, extracellular: 40, 19
- Alternate Carbon Metabolism: 32, 32
- Arginine and proline metabolism: 28, 24
- Inorganic Ion Transport and Metabolism: 27, 17
- Murein Recycling: 25, 16
- Purine and Pyrimidine Biosynthesis: 23, 25
- Tyrosine, Tryptophan, and Phenylalanine Metabolism: 20, 18
- Lipopolysaccharide Biosynthesis / Recycling: 20, 20
- Methionine Metabolism: 17, 12
- Transport, Outer Membrane: 16, 7
- Reactions with no subsystem: 15, 10
- Glycolysis / Gluconeogenesis: 15, 17
- Histidine metabolism: 14, 15
- Oxidative Phosphorylation: 14, 23
- Valine, leucine, and isoleucine metabolism: 12, 8
- Cysteine Metabolism: 12, 17
- Threonine and Lysine Metabolism: 12, 13
- Murein Biosynthesis: 12, 6
- Folate Metabolism: 11, 12
- Citric Acid Cycle: 10, 17
- Glycine and Serine Metabolism: 10, 10
- Pyruvate metabolism: 7, 7
- Alanine and Aspartate Metabolism: 7, 7
- Amino acids and related molecules: 7, 4
- Pentose phosphate pathway: 7, 5
- Glutamate metabolism: 7, 9
- Tyrosine metabolism: 6, 3
- Amino Acid Metabolism: 6, 5
- Lysine metabolism: 6, 4
- Anaplerotic Reactions: 6, 8
- Nucleotides and nucleic acids: 5, 1
- Fatty Acid Metabolism: 5, 5
- NAD Metabolism: 5, 2
- Glycine, serine and threonine metabolism: 4, 1
- Aromatic Compound degradation: 4, 0
- 4 hydroxyphenylacetate catabolism: 4, 1
- Methylglyoxal Metabolism: 4, 4
- Fatty Acid Degradation: 3, 3
- Aromatic Compounds Degradation, Toluene Pathway: 3, 1
- Nucleotides: 3, 3
- Fatty acid activation: 3, 1
- Energy Metabolism: 3, 0
- Galactose metabolism: 3, 0
- Glycine, serine, alanine, and threonine metabolism: 3, 4
- Aromatic Acid Breakdown: 2, 1
- Lipids: 2, 1
- Vitamins and Cofactor Biosynthesis: 2, 2
- Propanoate metabolism: 2, 4
- Tryptophan metabolism: 2, 2
- Nitrogen metabolism: 2, 1
- Purine metabolism: 2, 0
- Nucleotide Metabolism: 2, 1
- Other Amino Acid Metabolism: 2, 3
- Folate biosynthesis: 2, 2
- Riboflavin metabolism: 2, 1
- Fructose and mannose metabolism: 2, 1
- Glyoxylate Metabolism: 2, 0
- Sulfur metabolism: 2, 0
- Biomass and maintenance functions: 2, 3
- Gluconeogenesis: 2, 1
- Respiration: 2, 1
- Pentose and glucuronate interconversions: 2, 1
- Aminosugars metabolism: 1, 0
- Coenzymes and prosthetic groups: 1, 0
- Stickland Reaction: 1, 1
- 1 2 Propanediol Catabolism: 1, 1
- Redox Metabolism: 1, 1
- Alternate Carbon and Nitrogen source, Amines and Polyamines Metabolism: 1, 0
- Tetrahydrobiopterin: 1, 0
- Valine, leucine and isoleucine degradation: 1, 0
- Fatty acid synthesis: 1, 0
- Methane metabolism: 1, 0
- Iron uptake and metabolism: 1, 3
- Membrane Metabolism: 1, 0
- DGLU transport: 1, 0
- Glycerolipid metabolism: 1, 1
- Calvin cycle/Pentose phosphate pathway: 1, 0
- Butanoate metabolism: 1, 1
- Terpenoid backbone biosynthesis: 1, 1
- Citrate cycle (TCA cycle): 1, 1
- Channel-type facilitator: 1, 4
- Anaplerotic Pathway: 1, 0
- Polyprenyl Metabolism: 1, 1
- Inositol phosphate metabolism: 1, 0
- Other: 1, 0
- Nitrite metabolism: 1, 1
- Central Metabolism: 1, 1
- Glutathione metabolism: 1, 0
- ORN transport: 1, 0
- TCA cycle: 1, 1
- Homogentisate Pathway: 1, 1
- Vitamin B6 metabolism: 1, 2
- Pyridoxine Metabolism: 1, 1
- Oxidoreduction of electron transfer metabolites: 1, 1
- Phosphate and sulfur: 1, 1
- Cofactor and Prosthetic Group Metabolism: 1, 3

Biomass reaction Biomass reaction: 0.000215957 10-Formyltetrahydrofolate + 0.497466 L-Alanine + 0.000215957 S-Adenosyl-L-methionine + 0.286451 L-Arginine + 0.233442 L-Asparagine + 0.233442 L-Aspartate + 52.4155 ATP + 0.00504062 Calcium + 0.00504062 Chloride + 0.000557809 Coenzyme A + 9.68419e-05 Co2+ + 0.129292 CTP + 0.000686609 Cu2+ + 0.0886878 L-Cysteine + 0.0253397 DATP + 0.0261638 DCTP + 0.0261638 DGTP + 0.0253397 DTTP + 0.000215957 Flavin adenine dinucleotide oxidized + 0.00650293 Fe2+ + 0.00756142 Fe3+ + 0.254849 L-Glutamine + 0.254849 L-Glutamate + 0.59329 Glycine + 0.208303 GTP + 47.0666 H2O + 0.0917461 L-Histidine + 0.281354 L-Isoleucine + 0.189029 Potassium + 0.436303 L-Leucine + 0.332324 L-Lysine + 0.148832 L-Methionine + 0.00840103 Magnesium + 0.000215957 5,10-Methylenetetrahydrofolate + 0.000669178 Mn2+ + 9.68419e-05 Menaquinol 8 + 0.00177318 Nicotinamide adenine dinucleotide + 0.000432883 Nicotinamide adenine dinucleotide phosphate + 0.179414 L-Phenylalanine + 0.214074 L-Proline + 0.000215957 Pyridoxal 5'-phosphate + 0.000215957 Riboflavin + 0.208977 L-Serine + 0.004201 Sulfate + 0.000215957 5,6,7,8-Tetrahydrofolate + 0.000215957 Thiamine diphosphate + 0.245675 L-Threonine + 0.0550478 L-Tryptophan + 0.133541 L-Tyrosine + 0.0968419 Undecaprenyl-diphospho-N-acetylmuramoyl-(N-acetylglucosamine)-L-ala-D-glu-meso-2,6-diaminopimeloyl-D-ala-D-ala + 0.139553 UTP + 0.409798 L-Valine + 0.000330231 Zinc => 52.2462 ADP + 52.2462 H+ + 52.242 Phosphate + 0.749462 Diphosphate